Glycolysis in Haloarcula amylolytica JCM 13557

Class: Carbohydrate degradation. Proteins placed by automatic annotation (unreviewed entries).

Sub-pathway: D-glyceraldehyde 3-phosphate and glycerone phosphate from D-glucose
Step 2 of 4: glucose-6-phosphate isomerase (EC 5.3.1.9). Genes: pgi (C442_12920, M0KGX1)
  alpha-D-glucose 6-phosphate = beta-D-fructose 6-phosphate [RHEA:11816]

Sub-pathway: D-glyceraldehyde 3-phosphate from glycerone phosphate
Step 1 of 1: triose-phosphate isomerase (EC 5.3.1.1). Genes: tpiA (C442_09744, M0KNC0)
  D-glyceraldehyde 3-phosphate = dihydroxyacetone phosphate [RHEA:18585]

Sub-pathway: pyruvate from D-glyceraldehyde 3-phosphate
Step 1 of 5: glyceraldehyde-3-phosphate dehydrogenase (phosphorylating) (EC 1.2.1.12); glyceraldehyde-3-phosphate dehydrogenase (NAD(P)(+)) (phosphorylating) (EC 1.2.1.59). Genes: gap (C442_03197, M0KZ55)
  D-glyceraldehyde 3-phosphate + phosphate + NAD(+) = (2R)-3-phospho-glyceroyl phosphate + NADH + H(+) [RHEA:10300]
  D-glyceraldehyde 3-phosphate + phosphate + NADP(+) = (2R)-3-phospho-glyceroyl phosphate + NADPH + H(+) [RHEA:10296]
Step 2 of 5: phosphoglycerate kinase (EC 2.7.2.3). Genes: pgk (C442_02691, M0KZY7)
  (2R)-3-phosphoglycerate + ATP = (2R)-3-phospho-glyceroyl phosphate + ADP [RHEA:14801]
Step 3 of 5: phosphoglycerate mutase (2,3-diphosphoglycerate-dependent) (EC 5.4.2.11); phosphoglycerate mutase (2,3-diphosphoglycerate-independent) (EC 5.4.2.12). Genes: gpmI (C442_12061, M0KGD0)
  (2R)-2-phosphoglycerate = (2R)-3-phosphoglycerate [RHEA:15901]
Step 4 of 5: phosphopyruvate hydratase (EC 4.2.1.11). Genes: eno (C442_11061, M0KMY1)
  (2R)-2-phosphoglycerate = phosphoenolpyruvate + H2O [RHEA:10164]
Step 5 of 5: pyruvate kinase (EC 2.7.1.40). Genes: C442_08971 (M0KPP3)
  pyruvate + ATP = phosphoenolpyruvate + ADP + H(+) [RHEA:18157]
